Glutathione metabolism in Bordetella genomosp. 11

Class: Sulfur metabolism. Proteins placed by automatic annotation (unreviewed entries).

Member: glutathione gamma-glutamate hydrolase (EC 3.4.19.13); gamma-glutamyltransferase (EC 2.3.2.2). Genes: CAL28_13315 (A0A261UN88)
  an S-substituted glutathione + H2O = an S-substituted L-cysteinylglycine + L-glutamate [RHEA:59468]
  glutathione + H2O = L-cysteinylglycine + L-glutamate [RHEA:28807]
  an N-terminal (5-L-glutamyl)-[peptide] + an alpha-amino acid = 5-L-glutamyl amino acid + an N-terminal L-alpha-aminoacyl-[peptide] [RHEA:23904]
